Beta-alanine biosynthesis in Hirondellea gigas

Class: Amino-acid biosynthesis. Proteins placed by automatic annotation (unreviewed entries).

Member: dihydropyrimidine dehydrogenase (NADP(+)) (EC 1.3.1.2). Genes: A0A2P2I076
  5,6-dihydrouracil + NADP(+) = uracil + NADPH + H(+) [RHEA:18093]
Other members. Genes: A0A2P2I9A5
